Organism: Salvia bowleyana
Source: MapMan bin assignment (PLAZA 5.0)

Genes assigned to this bin (5):
SalBow3G3084 SalBow5G1253 SalBow5G4824 SalBow6G4867 SalBow7G0122

MapMan bin: Protein biosynthesis > ribosome biogenesis > large ribosomal subunit (LSU) > LSU proteome > component RPL30
Identifier: 17.1.2.1.31
Parent bin: Protein biosynthesis > ribosome biogenesis > large ribosomal subunit (LSU) > LSU proteome
